glucosinolate biosynthesis from tetrahomomethionine

Organism: Zea mays CML247
Source: MaizeGDB_E2P2_CML247 E2P2 pathway table (computationally predicted pathway/genome database)

Reactions in order:
1. L-tetrahomomethionine + 2 dioxygen + 2 reduced [NADPH-hemoprotein reductase] => 3 H2O + CO2 + 2 oxidized [NADPH-hemoprotein reductase] + (E)-7-(methylthio)heptanaldoxime (EC 1.14.14; RXNQT-4311)
   no enzyme is linked to this step in the database
2. (E)-7-(methylthio)heptanaldoxime + dioxygen + a reduced [NADPH-hemoprotein reductase] => 1-aci-nitro-7-(methylsulfanyl)heptane + H2O + an oxidized [NADPH-hemoprotein reductase] (RXN-11417)
   no enzyme is linked to this step in the database
3. 1-aci-nitro-7-(methylsulfanyl)heptane + glutathione => (E)-1-(glutathion-S-yl)-N-hydroxy-ω-(methylsulfanyl)heptan-1-imine + H2O (RXN-11425; spontaneous)
4. (E)-1-(glutathion-S-yl)-N-hydroxy-ω-(methylsulfanyl)heptan-1-imine + H2O => (E)-1-(L-cysteinylglycin-S-yl)-N-hydroxy-ω-(methylsulfanyl)heptan-1-imine + L-glutamate (EC 3.4.19.16; RXN-11433)
   enzyme: glucosinolate gamma-glutamyl hydrolase, encoded by Zm00023ab055260, Zm00023ab102810, Zm00023ab192680, Zm00023ab212600, Zm00023ab223230, Zm00023ab240580
5. (E)-1-(L-cysteinylglycin-S-yl)-N-hydroxy-ω-(methylsulfanyl)heptan-1-imine + H2O => 7-(methylthio)heptyl-thiohydroximate + L-seryl-glycine (EC 4.4.1; RXN-11441)
   no enzyme is linked to this step in the database
6. UDP-α-D-glucose + 7-(methylthio)heptyl-thiohydroximate => H+ + 6-(methylthio)hexyldesulfoglucosinolate + UDP (EC 2.4.1.195; RXNQT-4326)
   no enzyme is linked to this step in the database
7. 6-(methylthio)hexyldesulfoglucosinolate + 3'-phosphoadenylyl-sulfate => adenosine 3',5'-bisphosphate + H+ + 6-(methylthio)hexyl-glucosinolate (EC 2.8.2; RXNQT-4331)
   enzyme: enzyme, encoded by Zm00023ab054980
8. 6-(methylthio)hexyl-glucosinolate + dioxygen + NADPH + H+ => 6-methylsulfinylhexyl-glucosinolate + H2O + NADP+ (EC 1.14.13.237; RXNQT-4336)
   enzyme: aliphatic glucosinolate S-oxygenase, encoded by Zm00023ab000770, Zm00023ab023850, Zm00023ab307080, Zm00023ab307090, Zm00023ab307100

Genes (12): Zm00023ab055260, Zm00023ab102810, Zm00023ab192680, Zm00023ab212600, Zm00023ab223230, Zm00023ab240580, Zm00023ab054980, Zm00023ab000770, Zm00023ab023850, Zm00023ab307080, Zm00023ab307090, Zm00023ab307100

Identifier: PWYQT-4473
Pathway class: Glucosinolate Biosynthesis
Linked pathways: 8-(methylsulfanyl)-2-oxooctanoate -> aliphatic glucosinolate biosynthesis, side chain elongation cycle
Evidence in the reference record: experimental
References: PMID 19483696, 20303821, 18799661

Summary (from the reference record of this pathway):
Glucosinolates are nitrogen and sulfur containing secondary metabolites found mainly in the order Capparales, which includes crop plants such as oilseed rape, and the model plant Arabidopsis of the Brassicaceae family. Glucosinolates play an important role in plant defense. They also give the typical sharp taste and odor to many members of the Brassicaceae family such as mustard. Glucosinolates are derived from amino acids including methionine, phenylalanine and tyrosine, or tryptophan and are grouped into aliphatic, aromatic, and indolic glucosinolates, respectively. Most of our knowledge on glucosinolate metabolism came from studies in Arabidopsis. Arabidopsis accumulates over 30 different glucosinolates, of which the majority are aliphatic glucosinolates derived from chain elongated methionine (range from homomethionine to hexahomomethionine) (compare aliphatic glucosinolate biosynthesis, side chain elongation cycle). The profile of these glucosinolates varies a lot among Arabidopsis ecotypes, a result of allelic variation of the genes involved in glucosinolate biosynthesis. The conversion of aldoxime to thiohydroximate in glucosinolate biosynthesis involves the incorporation of reduced sulfur. Cysteine was previously suggested to be the sulfur-donor. Recent evidence indicates, however, glutathione is more likely to be the sulfur-donating molecule [PMID 19483696].
